Organism: Dissulfurispira thermophila. Proteins placed by automatic annotation (unreviewed entries).

Sub-pathway: isopentenyl diphosphate from 1-deoxy-D-xylulose 5-phosphate
Step 1 of 6: 1-deoxy-D-xylulose-5-phosphate reductoisomerase (EC 1.1.1.267). Genes: dxr (JZK55_02800, A0A7G1GYR5)
  2-C-methyl-D-erythritol 4-phosphate + NADP(+) = 1-deoxy-D-xylulose 5-phosphate + NADPH + H(+) [RHEA:13717]
Step 2 of 6: 2-C-methyl-D-erythritol 4-phosphate cytidylyltransferase (EC 2.7.7.60). Genes: ispD (JZK55_21550, A0A7G1H4Z8)
  2-C-methyl-D-erythritol 4-phosphate + CTP + H(+) = 4-CDP-2-C-methyl-D-erythritol + diphosphate [RHEA:13429]
Step 3 of 6: 4-(cytidine 5'-diphospho)-2-C-methyl-D-erythritol kinase (EC 2.7.1.148). Genes: ispE (JZK55_12990, A0A7G1H3R9)
  4-CDP-2-C-methyl-D-erythritol + ATP = 4-CDP-2-C-methyl-D-erythritol 2-phosphate + ADP + H(+) [RHEA:18437]
Step 4 of 6: 2-C-methyl-D-erythritol 2,4-cyclodiphosphate synthase (EC 4.6.1.12). Genes: ispF (JZK55_21540, A0A7G1H561)
  4-CDP-2-C-methyl-D-erythritol 2-phosphate = 2-C-methyl-D-erythritol 2,4-cyclic diphosphate + CMP [RHEA:23864]
Step 5 of 6: (E)-4-hydroxy-3-methylbut-2-enyl-diphosphate synthase (flavodoxin) (EC 1.17.7.3). Genes: ispG (JZK55_02100, A0A7G1GYK9)
  (2E)-4-hydroxy-3-methylbut-2-enyl diphosphate + oxidized [flavodoxin] + H2O + 2 H(+) = 2-C-methyl-D-erythritol 2,4-cyclic diphosphate + reduced [flavodoxin] [RHEA:43604]
Step 6 of 6: 4-hydroxy-3-methylbut-2-enyl diphosphate reductase (EC 1.17.7.4). Genes: ispH (JZK55_03120, A0A7G1GY82)
  dimethylallyl diphosphate + 2 oxidized [2Fe-2S]-[ferredoxin] + H2O = (2E)-4-hydroxy-3-methylbut-2-enyl diphosphate + 2 reduced [2Fe-2S]-[ferredoxin] + 2 H(+) [RHEA:24825]
  isopentenyl diphosphate + 2 oxidized [2Fe-2S]-[ferredoxin] + H2O = (2E)-4-hydroxy-3-methylbut-2-enyl diphosphate + 2 reduced [2Fe-2S]-[ferredoxin] + 2 H(+) [RHEA:24488]

Pathway: isopentenyl diphosphate biosynthesis via DXP pathway (isoprenoid biosynthesis) in Dissulfurispira thermophila.
